Organism: Juglans regia
Source: PlantRegMap
Method: promoter scan with the factor's binding motif, no further support

Genes with the motif in their promoter (188):
WALNUT_00026286, WALNUT_00028912, WALNUT_00024131, WALNUT_00001339, WALNUT_00016647, WALNUT_00015641, WALNUT_00028228, WALNUT_00025988, WALNUT_00029499, WALNUT_00012942, WALNUT_00027188, WALNUT_00003179, WALNUT_00012373, WALNUT_00004012, WALNUT_00018771, WALNUT_00014465, WALNUT_00031672, WALNUT_00013967, WALNUT_00017517, WALNUT_00000683, WALNUT_00019031, WALNUT_00006635, WALNUT_00009397, WALNUT_00010534, WALNUT_00020722,
WALNUT_00025254, WALNUT_00008948, WALNUT_00002406, WALNUT_00017071, WALNUT_00002903, WALNUT_00000486, WALNUT_00012398, WALNUT_00002672, WALNUT_00029987, WALNUT_00019055, WALNUT_00008493, WALNUT_00020757, WALNUT_00014912, WALNUT_00012698, WALNUT_00020173, WALNUT_00017359, WALNUT_00010186, WALNUT_00007427, WALNUT_00008082, WALNUT_00022087, WALNUT_00011143, WALNUT_00025974, WALNUT_00018885, WALNUT_00014285, WALNUT_00024530,
WALNUT_00010166, WALNUT_00015291, WALNUT_00011020, WALNUT_00008430, WALNUT_00022180, WALNUT_00013070, WALNUT_00019873, WALNUT_00011317, WALNUT_00027825, WALNUT_00024918, WALNUT_00015156, WALNUT_00012970, WALNUT_00006362, WALNUT_00028947, WALNUT_00021415, WALNUT_00012644, WALNUT_00000772, WALNUT_00011576, WALNUT_00031881, WALNUT_00018646, WALNUT_00017814, WALNUT_00013129, WALNUT_00010075, WALNUT_00031353, WALNUT_00022212,
WALNUT_00012251, WALNUT_00016387, WALNUT_00022226, WALNUT_00022428, WALNUT_00014716, WALNUT_00010219, WALNUT_00015964, WALNUT_00006482, WALNUT_00006538, WALNUT_00007734, WALNUT_00018713, WALNUT_00027959, WALNUT_00010997, WALNUT_00017293, WALNUT_00030501, WALNUT_00020349, WALNUT_00020917, WALNUT_00002592, WALNUT_00010802, WALNUT_00003651, WALNUT_00020692, WALNUT_00022749, WALNUT_00007362, WALNUT_00026222, WALNUT_00022267,
WALNUT_00023738, WALNUT_00019422, WALNUT_00010535, WALNUT_00000944, WALNUT_00022523, WALNUT_00027743, WALNUT_00023748, WALNUT_00027160, WALNUT_00013175, WALNUT_00009202, WALNUT_00023107, WALNUT_00007840, WALNUT_00013230, WALNUT_00025514, WALNUT_00000365, WALNUT_00004175, WALNUT_00002990, WALNUT_00016700, WALNUT_00022806, WALNUT_00028353, WALNUT_00023259, WALNUT_00023854, WALNUT_00002080, WALNUT_00023600, WALNUT_00013185,
WALNUT_00010146, WALNUT_00005336, WALNUT_00004420, WALNUT_00019191, WALNUT_00018418, WALNUT_00023216, WALNUT_00011545, WALNUT_00008146, WALNUT_00008402, WALNUT_00002486, WALNUT_00012424, WALNUT_00029888, WALNUT_00000485, WALNUT_00015048, WALNUT_00004242, WALNUT_00016890, WALNUT_00013880, WALNUT_00023335, WALNUT_00002779, WALNUT_00019271, WALNUT_00020117, WALNUT_00012740, WALNUT_00000554, WALNUT_00025741, WALNUT_00014481,
WALNUT_00017700, WALNUT_00015736, WALNUT_00031068, WALNUT_00018529, WALNUT_00009150, WALNUT_00017680, WALNUT_00004814, WALNUT_00003057, WALNUT_00027181, WALNUT_00016207, WALNUT_00022438, WALNUT_00009681, WALNUT_00009191, WALNUT_00008482, WALNUT_00008801, WALNUT_00006581, WALNUT_00020930, WALNUT_00011281, WALNUT_00028654, WALNUT_00004475, WALNUT_00030919, WALNUT_00004625, WALNUT_00018333, WALNUT_00008018, WALNUT_00008149,
WALNUT_00028656, WALNUT_00026436, WALNUT_00005189, WALNUT_00009510, WALNUT_00003843, WALNUT_00023438, WALNUT_00015126, WALNUT_00005218, WALNUT_00021539, WALNUT_00018103, WALNUT_00011463, WALNUT_00018746, WALNUT_00021743

Regulon: WALNUT_00004755 targets
